Nitrogen metabolism - Heliorestis convoluta
KEGG pathway hcv00910
Organism: Heliorestis convoluta (Prokaryotes > Bacteria > Clostridia > Heliorestis)
Derived from the reference map by orthology, which does not show that the pathway is active here.
Class: Metabolism > Energy metabolism

[Reactions]
  Nitrogen => Ammonia. 16 ATP + Nitrogen + 8 Reduced ferredoxin + 8 H+ + 16 H2O <=> 16 Orthophosphate + 16 ADP + 8 Oxidized ferredoxin + 2 Ammonia + Hydrogen (R05185, EC 1.18.6.1). Catalysed by nitrogenase molybdenum-iron protein alpha chain: nifD (FTV88_2456); nitrogenase iron protein NifH: nifH (FTV88_2455); nitrogenase molybdenum-iron protein beta chain: nifK (FTV88_2457).
  Nitrite => Ammonia. Ammonia + 2 H2O + 6 Oxidized ferredoxin <=> Nitrite + 6 Reduced ferredoxin + 6 H+ (R00790, EC 1.7.7.1). Catalysed by ferredoxin-nitrite reductase: nirA (FTV88_1457).
  Nitrite => Ammonia. Ammonia + 2 H2O + 6 Ferricytochrome c <=> Nitrite + 6 Ferrocytochrome c + 6 H+ (R05712, EC 1.7.2.2). Catalysed by nitrite reductase (cytochrome c-552): nrfA (FTV88_3259), FTV88_0091; cytochrome c nitrite reductase small subunit: FTV88_3258, FTV88_0092.
  Ammonia => L-Glutamine. ATP + L-Glutamate + Ammonia <=> ADP + Orthophosphate + L-Glutamine (R00253, EC 6.3.1.2). Catalysed by glutamine synthetase: FTV88_2154, FTV88_2700.
  L-Glutamate <=> Ammonia. L-Glutamate + NADP+ + H2O <=> 2-Oxoglutarate + Ammonia + NADPH + H+ (R00248, EC 1.4.1.13, 1.4.1.4). Catalysed by glutamate dehydrogenase (NADP+): FTV88_2506; glutamate synthase (NADPH) large chain: FTV88_2516; glutamate synthase (NADPH) small chain: gltD (FTV88_2518), FTV88_2538, FTV88_0367.
  L-Glutamine => L-Glutamate. 2 L-Glutamate + NADP+ <=> L-Glutamine + 2-Oxoglutarate + NADPH + H+ (R00114, EC 1.4.1.13). Catalysed by glutamate synthase (NADPH) large chain: FTV88_2516; glutamate synthase (NADPH) small chain: gltD, FTV88_2538, FTV88_0367.
  CO2 => HCO3-. HCO3- + H+ <=> CO2 + H2O (R10092, EC 4.2.1.1). Catalysed by carbonic anhydrase: FTV88_2210, FTV88_2500.
  Hydroxylamine => Ammonia. Ammonia + NAD+ + H2O <=> Hydroxylamine + NADH + H+ (R00143, EC 1.7.99.1). Catalysed by hydroxylamine reductase: FTV88_0879, FTV88_1411.

[Modules complete in this genome]
  Nitrogen fixation, nitrogen => ammonia (M00175)
